Organism: Actinomyces graevenitzii C83. Proteins placed by automatic annotation (unreviewed entries).

Sub-pathway: protein N(6)-(lipoyl)lysine from octanoyl-[acyl-carrier-protein]
Step 1 of 2: lipoyl(octanoyl) transferase (EC 2.3.1.181). Genes: lipB (HMPREF0045_00369, G9PD90)
  octanoyl-[ACP] + L-lysyl-[protein] = N(6)-octanoyl-L-lysyl-[protein] + holo-[ACP] + H(+) [RHEA:17665]
Step 2 of 2: lipoyl synthase (EC 2.8.1.8). Genes: lipA (HMPREF0045_00368, G9PD89)
  [[Fe-S] cluster scaffold protein carrying a second [4Fe-4S](2+) cluster] + N(6)-octanoyl-L-lysyl-[protein] + 2 oxidized [2Fe-2S]-[ferredoxin] + 2 S-adenosyl-L-methionine + 4 H(+) = [[Fe-S] cluster scaffold protein] + N(6)-[(R)-dihydrolipoyl]-L-lysyl-[protein] + 4 Fe(3+) + 2 hydrogen sulfide + 2 5'-deoxyadenosine + 2 L-methionine + 2 reduced [2Fe-2S]-[ferredoxin] [RHEA:16585]

Pathway: protein lipoylation via endogenous pathway (protein modification) in Actinomyces graevenitzii C83.
